Organism: Rhodovulum bhavnagarense. Proteins placed by automatic annotation (unreviewed entries).

Sub-pathway: nicotinate D-ribonucleotide from nicotinate
Step 1 of 1: nicotinate phosphoribosyltransferase (EC 6.3.4.21). Genes: pncB (EV663_11837, A0A4R2R9R5)
  5-phospho-alpha-D-ribose 1-diphosphate + nicotinate + ATP + H2O = nicotinate beta-D-ribonucleotide + ADP + phosphate + diphosphate [RHEA:36163]

Sub-pathway: deamido-NAD(+) from nicotinate D-ribonucleotide
Step 1 of 1: nicotinate-nucleotide adenylyltransferase (EC 2.7.7.18). Genes: nadD (EV663_10258, A0A4R2RSV2)
  nicotinate beta-D-ribonucleotide + ATP + H(+) = deamido-NAD(+) + diphosphate [RHEA:22860]

Sub-pathway: NAD(+) from deamido-NAD(+) (L-Gln route)
Step 1 of 1: NAD(+) synthase (glutamine-hydrolyzing) (EC 6.3.5.1). Genes: nadE (EV663_102190, A0A4V2SWH8)
  deamido-NAD(+) + L-glutamine + ATP + H2O = L-glutamate + AMP + diphosphate + NAD(+) + H(+) [RHEA:24384]

Pathway: NAD(+) biosynthesis (cofactor biosynthesis) in Rhodovulum bhavnagarense.
